Organism: Bradyrhizobium huanghuaihaiense. Proteins placed by automatic annotation (unreviewed entries).

Sub-pathway: ADP-L-glycero-beta-D-manno-heptose from D-glycero-beta-D-manno-heptose 7-phosphate
Step 3 of 4: D-glycero-beta-D-manno-heptose 1-phosphate adenylyltransferase (EC 2.7.7.70); D-glycero-beta-D-manno-heptose-7-phosphate kinase (EC 2.7.1.167). Genes: hldE (IQ16_05274, A0A562RC95)
  D-glycero-beta-D-manno-heptose 1-phosphate + ATP + H(+) = ADP-D-glycero-beta-D-manno-heptose + diphosphate [RHEA:27465]
  D-glycero-beta-D-manno-heptose 7-phosphate + ATP = D-glycero-beta-D-manno-heptose 1,7-bisphosphate + ADP + H(+) [RHEA:27473]
Step 4 of 4: ADP-glyceromanno-heptose 6-epimerase (EC 5.1.3.20). Genes: hldD (IQ16_05275, A0A562RAD3)
  ADP-D-glycero-beta-D-manno-heptose = ADP-L-glycero-beta-D-manno-heptose [RHEA:17577]

Pathway: ADP-L-glycero-beta-D-manno-heptose biosynthesis (nucleotide-sugar biosynthesis) in Bradyrhizobium huanghuaihaiense.
